Pag.B06G001229.1.v3.1
Organism: Populus alba x Populus glandulosa

Receptors in cell-cell communication lists:
- Pag.A14G000589.1.v3.1: listed by PlantPhoneDB; from orthologs
- Pag.B01G001692.2.v3.1: listed by PlantPhoneDB; from orthologs
- Pag.B01G001692.3.v3.1: listed by PlantPhoneDB; from orthologs
- Pag.B12G001249.1.v3.1: listed by PlantPhoneDB; from orthologs
- Pag.B14G000541.10.v3.1: listed by PlantPhoneDB; from orthologs
- Pag.B14G000541.6.v3.1: listed by PlantPhoneDB; from orthologs
- Pag.B14G000541.7.v3.1: listed by PlantPhoneDB; from orthologs
- Pag.B14G000541.8.v3.1: listed by PlantPhoneDB; from orthologs
- Pag.B14G000541.9.v3.1: listed by PlantPhoneDB; from orthologs